Organism: Trochodendron aralioides
Source: MapMan bin assignment (PLAZA 5.0)

Genes assigned to this bin (2):
- TAR633G1173
- TAR369G0939

MapMan bin: Cellular respiration > oxidative phosphorylation > cytochrome c reductase complex > component QCR10
Identifier: 2.4.3.9
Parent bin: Cellular respiration > oxidative phosphorylation > cytochrome c reductase complex
